ABC transporters - Salipiger profundus
KEGG pathway tpro02010
Organism: Salipiger profundus (Prokaryotes > Bacteria > Alphaproteobacteria > Salipiger)
Projected from a reference pathway through KEGG orthologs, so not all of it need apply to this organism.
Class: Environmental Information Processing > Membrane transport

The ATP-binding cassette (ABC) transporters form one of the largest known protein families, and are widespread in bacteria, archaea, and eukaryotes. They couple ATP hydrolysis to active transport of a wide variety of substrates such as ions, sugars, lipids, sterols, peptides, proteins, and drugs. The structure of a prokaryotic ABC transporter usually consists of three components; typically two integral membrane proteins each having six transmembrane segments, two peripheral proteins that bind and hydrolyze ATP, and a periplasmic (or lipoprotein) substrate-binding protein. Many of the genes for the three components form operons as in fact observed in many bacterial and archaeal genomes. On the other hand, in a typical eukaryotic ABC transporter, the membrane spanning protein and the ATP-binding protein are fused, forming a multi-domain protein with the membrane-spanning domain (MSD) and the nucleotide-binding domain (NBD).

## Interactions and regulation (reference wiring, genes placed by orthology)
* Key: -> activation, -| inhibition, => induced expression, =| repressed expression, --- binding, -+- dissociation, ..> indirect effect, -/- lost interaction, ... state change.
* Orthophosphate is linked to the complex of Ga0080559_TMP4087 [pstB] + Ga0080559_TMP4086 [pstA] + Ga0080559_TMP4085 [pstC] + Ga0080559_TMP1669 [pstS]/Ga0080559_TMP4084 [pstS] (relation type not given)
* Tungstate is linked to the complex of Ga0080559_TMP2152 [tupC] + Ga0080559_TMP2153 [tupB] + Ga0080559_TMP2151 [tupA] (relation type not given)
* Nitrate/Nitrite/Cyanate is linked to the complex of Ga0080559_TMP4481 [nrtC] + Ga0080559_TMP4482 [nrtB] + Ga0080559_TMP4483 [nrtA] (relation type not given)
* Orthophosphoric monoester is linked to the complex of Ga0080559_TMP2175 [phnC]/Ga0080559_TMP280 [phnC] + Ga0080559_TMP2174 [phnE]/Ga0080559_TMP282 [phnE]/Ga0080559_TMP283 [phnE] + Ga0080559_TMP2176 [phnD]/Ga0080559_TMP281 [phnD] (relation type not given)
* Capsular polysaccharide is linked to the complex of Ga0080559_TMP5268 [kpsM] + Ga0080559_TMP1496 [kpsT] + Ga0080559_TMP1495 [kpsE]/Ga0080559_TMP5269 [kpsE] (relation type not given)
* Taurine is linked to the complex of Ga0080559_TMP1158 [tauB] + Ga0080559_TMP1157 [tauC] + Ga0080559_TMP1159 [tauA] (relation type not given)
* 4-Amino-5-hydroxymethyl-2-methylpyrimidine/N-Formyl-4-amino-5-aminomethyl-2-methylpyrimidine is linked to the complex of Ga0080559_TMP3558 [thiZ] + Ga0080559_TMP3557 [thiX] + Ga0080559_TMP3560 [thiY] (relation type not given)
* Spermidine/Putrescine is linked to the complex of Ga0080559_TMP3367 [potA]/Ga0080559_TMP3444 [potA]/Ga0080559_TMP3658 [potA] + Ga0080559_TMP3368 [potB]/Ga0080559_TMP3441 [potB]/Ga0080559_TMP3656 [potB] + Ga0080559_TMP3369 [potC]/Ga0080559_TMP3442 [potC]/Ga0080559_TMP3657 [potC] + Ga0080559_TMP3366 [potD]/Ga0080559_TMP3443 [potD]/Ga0080559_TMP3655 [potD] (relation type not given)
* Thiamine is linked to the complex of Ga0080559_TMP2484 [thiQ] + Ga0080559_TMP2483 [thiP] + Ga0080559_TMP2482 [thiB] (relation type not given)
* Fe3+ is linked to the complex of Ga0080559_TMP2800 [afuC]/Ga0080559_TMP4808 [afuC] + Ga0080559_TMP2799 [afuB]/Ga0080559_TMP990 [afuB] + Ga0080559_TMP2798 [afuA]/Ga0080559_TMP4314 [afuA] (relation type not given)
* Molybdate is linked to the complex of Ga0080559_TMP1437 [modC] + Ga0080559_TMP1436 [modB] + Ga0080559_TMP1435 [modA] (relation type not given)
* L-Amino acid is linked to the complex of Ga0080559_TMP2547 [aapP] + Ga0080559_TMP2548 [aapM] + Ga0080559_TMP2549 [aapQ] + Ga0080559_TMP2551 [aapJ] (relation type not given)
* Lipoprotein is linked to the complex of Ga0080559_TMP3056 [lolD] + Ga0080559_TMP3055 [lolC_E_F] (relation type not given)
* Putrescine is linked to the complex of Ga0080559_TMP2084 [potI] + Ga0080559_TMP2086 [potG] + Ga0080559_TMP2087 [potF] + Ga0080559_TMP2085 [potH] (relation type not given)
* S-Methyl-L-cysteine is linked to the complex of Ga0080559_TMP1466 [yxeO] + Ga0080559_TMP1467 [yxeN] + Ga0080559_TMP1468 [yxeM] (relation type not given)
* Lipopolysaccharide is linked to the complex of Ga0080559_TMP1650 [lptB] + Ga0080559_TMP4302 [lptG] + Ga0080559_TMP4301 [lptF] (relation type not given)
* Heme is linked to the complex of Ga0080559_TMP4451 [ccmA] + Ga0080559_TMP4450 [ccmB] + Ga0080559_TMP4449 [ccmC] (relation type not given)
* Maltose/Maltodextrin is linked to Ga0080559_TMP406 [malK] group (Ga0080559_TMP406 [malK], Ga0080559_TMP4554 [malK], Ga0080559_TMP869 [malK], Ga0080559_TMP2194 [msmX], Ga0080559_TMP2195 [msmX], Ga0080559_TMP2815 [msmX], Ga0080559_TMP458 [msmX], Ga0080559_TMP878 [msmX]) (relation type not given)
* Betaine/Choline/L-Proline is linked to the complex of Ga0080559_TMP2115 [proV]/Ga0080559_TMP2863 [proV] + Ga0080559_TMP2116 [proW]/Ga0080559_TMP2864 [proW] + Ga0080559_TMP2117 [proX]/Ga0080559_TMP2865 [proX]/Ga0080559_TMP3896 [proX] (relation type not given)
* Galactose oligosaccharide/Cyclomaltodextrin/Maltodextrin is linked to Ga0080559_TMP406 [malK] group (relation type not given)
* L-Valine/L-Leucine/L-Isoleucine is linked to the complex of Ga0080559_TMP1010 [livF] group (Ga0080559_TMP1010 [livF], Ga0080559_TMP1114 [livF], Ga0080559_TMP1197 [livF], Ga0080559_TMP194 [livF], Ga0080559_TMP313 [livF], Ga0080559_TMP3373 [livF], Ga0080559_TMP4067 [livF]) + Ga0080559_TMP314 [livG] group (Ga0080559_TMP314 [livG], Ga0080559_TMP1009 [livG], Ga0080559_TMP1115 [livG], Ga0080559_TMP1202 [livG], Ga0080559_TMP193 [livG], Ga0080559_TMP3374 [livG], Ga0080559_TMP4068 [livG]) + Ga0080559_TMP3375 [livH] group (Ga0080559_TMP3375 [livH], Ga0080559_TMP1116 [livM], Ga0080559_TMP1199 [livM], Ga0080559_TMP196 [livM], Ga0080559_TMP314 [livG], Ga0080559_TMP4065 [livM]) + Ga0080559_TMP1007 [livH] group (Ga0080559_TMP1007 [livH], Ga0080559_TMP1117 [livH], Ga0080559_TMP1201 [livH], Ga0080559_TMP195 [livH], Ga0080559_TMP315 [livH], Ga0080559_TMP3375 [livH], Ga0080559_TMP4066 [livH]) + Ga0080559_TMP1006 [livK] group (Ga0080559_TMP1006 [livK], Ga0080559_TMP1118 [livK], Ga0080559_TMP1198 [livK], Ga0080559_TMP192 [livK], Ga0080559_TMP316 [livK], Ga0080559_TMP3377 [livK], Ga0080559_TMP4069 [livK]) (relation type not given)
* Melibiose/Raffinose/Isomaltotriose is linked to Ga0080559_TMP2194 [msmX] group (Ga0080559_TMP2194 [msmX], Ga0080559_TMP2195 [msmX], Ga0080559_TMP2815 [msmX], Ga0080559_TMP458 [msmX], Ga0080559_TMP878 [msmX]) (relation type not given)
* Mannitol/D-Sorbitol is linked to the complex of Ga0080559_TMP406 [malK] group + Ga0080559_TMP4553 [smoG] + Ga0080559_TMP4552 [smoF] + Ga0080559_TMP4550 [smoE] (relation type not given)
* Urea is linked to the complex of Ga0080559_TMP3595 [urtE]/Ga0080559_TMP864 [urtE] + Ga0080559_TMP3596 [urtD]/Ga0080559_TMP863 [urtD] + Ga0080559_TMP3597 [urtC]/Ga0080559_TMP862 [urtC] + Ga0080559_TMP3598 [urtB]/Ga0080559_TMP860 [urtB] + Ga0080559_TMP3586 [urtA]/Ga0080559_TMP3599 [urtA]/Ga0080559_TMP859 [urtA] (relation type not given)
* Sucrose/Maltose/alpha,alpha-Trehalose is linked to the complex of Ga0080559_TMP4001 [aglE] + Ga0080559_TMP4005 [aglK] group (Ga0080559_TMP4005 [aglK], Ga0080559_TMP2194 [msmX], Ga0080559_TMP2195 [msmX], Ga0080559_TMP2815 [msmX], Ga0080559_TMP458 [msmX], Ga0080559_TMP878 [msmX]) + Ga0080559_TMP4003 [aglG] + Ga0080559_TMP4002 [aglF] (relation type not given)
* Pectate/D-Galacturonate is linked to the complex of Ga0080559_TMP354 [togA] + Ga0080559_TMP353 [togN] + Ga0080559_TMP352 [togM] + Ga0080559_TMP355 [togB] (relation type not given)
* Oligopeptide is linked to the complex of Ga0080559_TMP3851 [oppF] + Ga0080559_TMP3850 [oppC] + Ga0080559_TMP3849 [oppB] + Ga0080559_TMP3848 [oppA] (relation type not given)
* alpha,alpha-Trehalose/Maltose is linked to the complex of Ga0080559_TMP406 [malK]/Ga0080559_TMP4554 [malK]/Ga0080559_TMP869 [malK] + Ga0080559_TMP407 [thuG]/Ga0080559_TMP5187 [thuG] + Ga0080559_TMP408 [thuF]/Ga0080559_TMP5188 [thuF] + Ga0080559_TMP409 [thuE]/Ga0080559_TMP5189 [thuE] (relation type not given)
* Cellobiose is linked to Ga0080559_TMP2194 [msmX] group (relation type not given)
* alpha-1,5-L-Arabinobiose/alpha-1,5-L-Arabinotriose/alpha-1,5-L-Arabinotetraose is linked to Ga0080559_TMP2194 [msmX] group (relation type not given)
* Chitobiose is linked to Ga0080559_TMP2194 [msmX] group (relation type not given)
* Phospholipid is linked to the complex of Ga0080559_TMP1836 [mlaF]/Ga0080559_TMP4328 [mlaF] + Ga0080559_TMP1837 [mlaE]/Ga0080559_TMP4327 [mlaE] + Ga0080559_TMP2342 [mlaC] + Ga0080559_TMP1016 [mlaD]/Ga0080559_TMP1835 [mlaD] (relation type not given)
* Fe(III)hydroxamate is linked to the complex of Ga0080559_TMP435 [fhuD] + Ga0080559_TMP434 [fhuB] + Ga0080559_TMP433 [fhuC] (relation type not given)
* D-Glucose/D-Mannose is linked to the complex of Ga0080559_TMP2194 [msmX] group + Ga0080559_TMP2196 [gtsC] + Ga0080559_TMP2197 [gtsB] + Ga0080559_TMP2198 [gtsA] (relation type not given)
* Adenosine/Inosine/Uridine is linked to the complex of Ga0080559_TMP1404 [bmpA]/Ga0080559_TMP2287 [bmpA]/Ga0080559_TMP2758 [bmpA] + Ga0080559_TMP1401 [nupC]/Ga0080559_TMP2284 [nupC]/Ga0080559_TMP2757 [nupC] + Ga0080559_TMP1403 [nupA]/Ga0080559_TMP2286 [nupA]/Ga0080559_TMP2755 [nupA] + Ga0080559_TMP1402 [nupB]/Ga0080559_TMP2285 [nupB]/Ga0080559_TMP2756 [nupB] (relation type not given)
* Zinc cation is linked to the complex of Ga0080559_TMP821 [znuC] + Ga0080559_TMP820 [znuB] + Ga0080559_TMP4816 [znuA]/Ga0080559_TMP823 [znuA] (relation type not given)
* Fe2+/Manganese is linked to the complex of Ga0080559_TMP4360 [sitB] + Ga0080559_TMP4362 [sitD] + Ga0080559_TMP4361 [sitC] + Ga0080559_TMP4359 [sitA] (relation type not given)
* L-Arabinose is linked to the complex of Ga0080559_TMP3572 [araG] + Ga0080559_TMP3571 [araH] + Ga0080559_TMP3574 [araF] (relation type not given)
* AI-2/D-Ribose/D-Xylose is linked to the complex of Ga0080559_TMP2881 [rbsA] group (Ga0080559_TMP2881 [rbsA], Ga0080559_TMP306 [rbsA], Ga0080559_TMP336 [rbsA], Ga0080559_TMP3744 [rbsA], Ga0080559_TMP5179 [rbsA], Ga0080559_TMP5195 [rbsA]) + Ga0080559_TMP2882 [rbsC] group (Ga0080559_TMP2882 [rbsC], Ga0080559_TMP307 [rbsC], Ga0080559_TMP335 [rbsC], Ga0080559_TMP3742 [rbsC], Ga0080559_TMP3743 [rbsC], Ga0080559_TMP4134 [rbsC], Ga0080559_TMP4137 [rbsC], Ga0080559_TMP4156 [rbsC], Ga0080559_TMP4158 [rbsC], Ga0080559_TMP5180 [rbsC], Ga0080559_TMP5196 [rbsC]) + Ga0080559_TMP2880 [rbsB] group (Ga0080559_TMP2880 [rbsB], Ga0080559_TMP305 [rbsB], Ga0080559_TMP337 [rbsB], Ga0080559_TMP3741 [rbsB], Ga0080559_TMP4135 [rbsB], Ga0080559_TMP4136 [rbsB], Ga0080559_TMP4157 [rbsB], Ga0080559_TMP5178 [rbsB], Ga0080559_TMP5197 [rbsB]) (relation type not given)
* Biotin is linked to the complex of Ga0080559_TMP3606 [bioN] + Ga0080559_TMP3607 [bioM] + Ga0080559_TMP3605 [bioY]/Ga0080559_TMP4605 [bioY] (relation type not given)
* D-Fructose is linked to the complex of Ga0080559_TMP2608 [frcA] + Ga0080559_TMP2609 [frcC] + Ga0080559_TMP2610 [frcB] (relation type not given)
* Erythritol is linked to the complex of Ga0080559_TMP2161 [eryE]/Ga0080559_TMP301 [eryE] + Ga0080559_TMP2162 [eryF]/Ga0080559_TMP300 [eryF] + Ga0080559_TMP2163 [eryG]/Ga0080559_TMP303 [eryG] (relation type not given)
* Xylitol is linked to the complex of Ga0080559_TMP3670 [xltA] + Ga0080559_TMP3671 [xltB] + Ga0080559_TMP3672 [xltC] (relation type not given)
* Biotin is linked to Ga0080559_TMP3605 [bioY]/Ga0080559_TMP4605 [bioY] (relation type not given)
* sn-Glycerol 3-phosphate is linked to the complex of Ga0080559_TMP2805 [ugpC]/Ga0080559_TMP3637 [ugpC] + Ga0080559_TMP2807 [ugpE]/Ga0080559_TMP3636 [ugpE] + Ga0080559_TMP2808 [ugpA]/Ga0080559_TMP3635 [ugpA] + Ga0080559_TMP2809 [ugpB]/Ga0080559_TMP3634 [ugpB] (relation type not given)
* Glycerol is linked to the complex of Ga0080559_TMP16 [glpS] + Ga0080559_TMP19 [glpQ] + Ga0080559_TMP18 [glpP] + Ga0080559_TMP21 [glpV] + Ga0080559_TMP17 [glpT] (relation type not given)

## Genes
* Ga0080559_TMP2151: tungstate transport system substrate-binding protein [K05772]
* Ga0080559_TMP2153: tungstate transport system permease protein [K05773]
* Ga0080559_TMP2152: tungstate transport system ATP-binding protein [K06857; EC 7.3.2.6]
* Ga0080559_TMP4483: nitrate/nitrite transport system substrate-binding protein [K15576]
* Ga0080559_TMP4482: nitrate/nitrite transport system permease protein [K15577]
* Ga0080559_TMP4481: nitrate/nitrite transport system ATP-binding protein [K15578; EC 7.3.2.4]
* Ga0080559_TMP1159: taurine transport system substrate-binding protein [K15551]
* Ga0080559_TMP1157: taurine transport system permease protein [K15552]
* Ga0080559_TMP1158: taurine transport system ATP-binding protein [K10831; EC 7.6.2.7]
* Ga0080559_TMP3560: putative hydroxymethylpyrimidine transport system substrate-binding protein [K15598]
* Ga0080559_TMP3557: putative hydroxymethylpyrimidine transport system permease protein [K15599]
* Ga0080559_TMP3558: putative hydroxymethylpyrimidine transport system ATP-binding protein [K15600]
* Ga0080559_TMP1435: molybdate transport system substrate-binding protein [K02020]
* Ga0080559_TMP1436: molybdate transport system permease protein [K02018]
* Ga0080559_TMP1437: molybdate transport system ATP-binding protein [K02017; EC 7.3.2.5]
* Ga0080559_TMP2798: iron(III) transport system substrate-binding protein [K02012]
* Ga0080559_TMP4314: iron(III) transport system substrate-binding protein [K02012]
* Ga0080559_TMP2799: iron(III) transport system permease protein [K02011]
* Ga0080559_TMP990: iron(III) transport system permease protein [K02011]
* Ga0080559_TMP2800: carbohydrate ABC transporter ATP-binding protein, CUT1 family [K02010; EC 7.2.2.7]
* Ga0080559_TMP4808: iron(III) transport system ATP-binding protein [K02010; EC 7.2.2.7]
* Ga0080559_TMP2482: thiamine transport system substrate-binding protein [K02064]
* Ga0080559_TMP2483: thiamine transport system permease protein [K02063]
* Ga0080559_TMP2484: thiamine transport system ATP-binding protein [K02062; EC 7.6.2.15]
* Ga0080559_TMP3366: spermidine/putrescine transport system substrate-binding protein [K11069]
* Ga0080559_TMP3443: spermidine/putrescine transport system substrate-binding protein [K11069]
* Ga0080559_TMP3655: spermidine/putrescine transport system substrate-binding protein [K11069]
* Ga0080559_TMP3369: spermidine/putrescine transport system permease protein [K11070]
* Ga0080559_TMP3442: spermidine/putrescine transport system permease protein [K11070]
* Ga0080559_TMP3657: spermidine/putrescine transport system permease protein [K11070]
* Ga0080559_TMP3368: spermidine/putrescine transport system permease protein [K11071]
* Ga0080559_TMP3441: spermidine/putrescine transport system permease protein [K11071]
* Ga0080559_TMP3656: spermidine/putrescine transport system permease protein [K11071]
* Ga0080559_TMP3367: spermidine/putrescine transport system ATP-binding protein [K11072; EC 7.6.2.11]
* Ga0080559_TMP3444: spermidine/putrescine transport system ATP-binding protein [K11072; EC 7.6.2.11]
* Ga0080559_TMP3658: spermidine/putrescine transport system ATP-binding protein [K11072; EC 7.6.2.11]
* Ga0080559_TMP2087: putrescine transport system substrate-binding protein [K11073]
* Ga0080559_TMP2084: putrescine transport system permease protein [K11074]
* Ga0080559_TMP2085: putrescine transport system permease protein [K11075]
* Ga0080559_TMP2086: ABC-type spermidine/putrescine transport system, ATPase component [K11076; EC 7.6.2.16]
* Ga0080559_TMP2117: glycine betaine/proline transport system substrate-binding protein [K02002]
* Ga0080559_TMP2865: glycine betaine/proline transport system substrate-binding protein [K02002]
* Ga0080559_TMP3896: glycine betaine/proline transport system substrate-binding protein [K02002]
* Ga0080559_TMP2116: glycine betaine/proline transport system permease protein [K02001]
* Ga0080559_TMP2864: glycine betaine/proline transport system permease protein [K02001]
* Ga0080559_TMP2115: glycine betaine/proline transport system ATP-binding protein [K02000; EC 7.6.2.9]
* Ga0080559_TMP2863: glycine betaine/proline transport system ATP-binding protein [K02000; EC 7.6.2.9]
* Ga0080559_TMP406: multiple sugar transport system ATP-binding protein [K10111; EC 7.5.2.-]
* Ga0080559_TMP4554: mannitol ABC transporter ATP-binding protein [K10111; EC 7.5.2.-]
* Ga0080559_TMP869: carbohydrate ABC transporter ATP-binding protein, CUT1 family [K10111; EC 7.5.2.-]
* Ga0080559_TMP2194: carbohydrate ABC transporter ATP-binding protein, CUT1 family [K10112; EC 7.5.2.-]
* Ga0080559_TMP2195: carbohydrate ABC transporter ATP-binding protein, CUT1 family [K10112; EC 7.5.2.-]
* Ga0080559_TMP2815: carbohydrate ABC transporter ATP-binding protein, CUT1 family [K10112; EC 7.5.2.-]
* Ga0080559_TMP458: carbohydrate ABC transporter ATP-binding protein, CUT1 family [K10112; EC 7.5.2.-]
* Ga0080559_TMP878: carbohydrate ABC transporter ATP-binding protein, CUT1 family [K10112; EC 7.5.2.-]
* Ga0080559_TMP4550: mannitol-binding protein [K10227]
* Ga0080559_TMP4552: sorbitol ABC transporter membrane protein [K10228]
* Ga0080559_TMP4553: sorbitol ABC transporter membrane protein [K10229]
* Ga0080559_TMP4001: sucrose-binding protein [K10232]
* Ga0080559_TMP4002: maltose ABC transporter membrane protein [K10233]
* Ga0080559_TMP4003: maltose ABC transporter membrane protein [K10234]
* Ga0080559_TMP4005: maltose ABC transporter ATP-binding protein [K10235]
* Ga0080559_TMP355: carbohydrate ABC transporter substrate-binding protein, CUT1 family [K10192]
* Ga0080559_TMP352: carbohydrate ABC transporter membrane protein 1, CUT1 family [K10193]
* Ga0080559_TMP353: carbohydrate ABC transporter membrane protein 2, CUT1 family [K10194]
* Ga0080559_TMP354: carbohydrate ABC transporter ATP-binding protein, CUT1 family [K10195]
* Ga0080559_TMP409: trehalose/maltose transport system substrate-binding protein [K10236]
* Ga0080559_TMP5189: multiple sugar transport system substrate-binding protein [K10236]
* Ga0080559_TMP408: trehalose/maltose transport system permease protein [K10237]
* Ga0080559_TMP5188: carbohydrate ABC transporter membrane protein 1, CUT1 family [K10237]
* Ga0080559_TMP407: trehalose/maltose transport system permease protein [K10238]
* Ga0080559_TMP5187: carbohydrate ABC transporter membrane protein 2, CUT1 family [K10238]
* Ga0080559_TMP2342: phospholipid transport system substrate-binding protein [K07323]
* Ga0080559_TMP1016: phospholipid/cholesterol/gamma-HCH transport system substrate-binding protein [K02067]
* Ga0080559_TMP1835: phospholipid/cholesterol/gamma-HCH transport system substrate-binding protein [K02067]
* Ga0080559_TMP1837: phospholipid/cholesterol/gamma-HCH transport system permease protein [K02066]
* Ga0080559_TMP4327: phospholipid/cholesterol/gamma-HCH transport system permease protein [K02066]
* Ga0080559_TMP1836: phospholipid/cholesterol/gamma-HCH transport system ATP-binding protein [K02065]
* Ga0080559_TMP4328: phospholipid/cholesterol/gamma-HCH transport system ATP-binding protein [K02065]
* Ga0080559_TMP1404: nucleoside-binding protein [K07335]
* Ga0080559_TMP2287: putative ABC-type transport system, periplasmic component/surface lipoprotein [K07335]
* Ga0080559_TMP2758: nucleoside-binding protein [K07335]
* Ga0080559_TMP1402: nucleoside ABC transporter membrane protein [K23535]
* Ga0080559_TMP2285: nucleoside ABC transporter membrane protein [K23535]
* Ga0080559_TMP2756: nucleoside ABC transporter membrane protein [K23535]
* Ga0080559_TMP1401: nucleoside ABC transporter membrane protein [K23536]
* Ga0080559_TMP2284: nucleoside ABC transporter membrane protein [K23536]
* Ga0080559_TMP2757: nucleoside ABC transporter membrane protein [K23536]
* Ga0080559_TMP1403: nucleoside ABC transporter ATP-binding protein [K23537]
* Ga0080559_TMP2286: nucleoside ABC transporter ATP-binding protein [K23537]
* Ga0080559_TMP2755: nucleoside ABC transporter ATP-binding protein [K23537]
* Ga0080559_TMP2198: carbohydrate ABC transporter substrate-binding protein, CUT1 family [K17315]
* Ga0080559_TMP2197: carbohydrate ABC transporter membrane protein 1, CUT1 family [K17316]
* Ga0080559_TMP2196: carbohydrate ABC transporter membrane protein 2, CUT1 family [K17317]
* Ga0080559_TMP2880: monosaccharide ABC transporter substrate-binding protein, CUT2 family [K10439]
* Ga0080559_TMP305: monosaccharide ABC transporter substrate-binding protein, CUT2 family [K10439]
* Ga0080559_TMP337: monosaccharide ABC transporter substrate-binding protein, CUT2 family [K10439]
* Ga0080559_TMP3741: monosaccharide ABC transporter substrate-binding protein, CUT2 family [K10439]
* Ga0080559_TMP4135: monosaccharide ABC transporter substrate-binding protein, CUT2 family [K10439]
* Ga0080559_TMP4136: ribose transport system substrate-binding protein [K10439]
* Ga0080559_TMP4157: ribose transport system substrate-binding protein [K10439]
* Ga0080559_TMP5178: monosaccharide ABC transporter substrate-binding protein, CUT2 family [K10439]
* Ga0080559_TMP5197: monosaccharide ABC transporter substrate-binding protein, CUT2 family [K10439]
* Ga0080559_TMP2882: monosaccharide ABC transporter membrane protein, CUT2 family [K10440]
* Ga0080559_TMP307: monosaccharide ABC transporter membrane protein, CUT2 family [K10440]
* Ga0080559_TMP335: monosaccharide ABC transporter membrane protein, CUT2 family [K10440]
* Ga0080559_TMP3742: monosaccharide ABC transporter membrane protein, CUT2 family [K10440]
* Ga0080559_TMP3743: monosaccharide ABC transporter membrane protein, CUT2 family [K10440]
* Ga0080559_TMP4134: ribose transport system permease protein [K10440]
* Ga0080559_TMP4137: monosaccharide ABC transporter membrane protein, CUT2 family [K10440]
* Ga0080559_TMP4156: monosaccharide ABC transporter membrane protein, CUT2 family [K10440]
* Ga0080559_TMP4158: monosaccharide ABC transporter membrane protein, CUT2 family [K10440]
* Ga0080559_TMP5180: monosaccharide ABC transporter membrane protein, CUT2 family [K10440]
* Ga0080559_TMP5196: ribose transport system permease protein [K10440]
* Ga0080559_TMP2881: monosaccharide ABC transporter ATP-binding protein, CUT2 family [K10441; EC 7.5.2.7]
* Ga0080559_TMP306: ribose transport system ATP-binding protein [K10441; EC 7.5.2.7]
* Ga0080559_TMP336: monosaccharide ABC transporter ATP-binding protein, CUT2 family [K10441; EC 7.5.2.7]
* Ga0080559_TMP3744: monosaccharide ABC transporter ATP-binding protein, CUT2 family [K10441; EC 7.5.2.7]
* Ga0080559_TMP5179: monosaccharide ABC transporter ATP-binding protein, CUT2 family [K10441; EC 7.5.2.7]
* Ga0080559_TMP5195: monosaccharide ABC transporter ATP-binding protein, CUT2 family [K10441; EC 7.5.2.7]
* Ga0080559_TMP3574: L-arabinose transport system substrate-binding protein [K10537]
* Ga0080559_TMP3571: monosaccharide ABC transporter membrane protein, CUT2 family [K10538]
* Ga0080559_TMP3572: monosaccharide ABC transporter ATP-binding protein, CUT2 family [K10539; EC 7.5.2.12]
* Ga0080559_TMP2610: ribose-binding protein [K10552]
* Ga0080559_TMP2609: ribose ABC transporter membrane protein [K10553]
* Ga0080559_TMP2608: ribose ABC transporter ATP-binding protein [K10554]
* Ga0080559_TMP2163: monosaccharide ABC transporter substrate-binding protein, CUT2 family [K17202]
* Ga0080559_TMP303: erythritol-binding protein [K17202]
* Ga0080559_TMP2162: monosaccharide ABC transporter membrane protein, CUT2 family [K17203]
* Ga0080559_TMP300: erythritol ABC transporter membrane protein [K17203]
* Ga0080559_TMP2161: monosaccharide ABC transporter ATP-binding protein, CUT2 family [K17204]
* Ga0080559_TMP301: erythritol ABC transporter ATP-binding protein [K17204]
* Ga0080559_TMP3672: monosaccharide ABC transporter substrate-binding protein, CUT2 family [K17205]
* Ga0080559_TMP3671: monosaccharide ABC transporter membrane protein, CUT2 family [K17206]
* Ga0080559_TMP3670: monosaccharide ABC transporter ATP-binding protein, CUT2 family [K17207]
* Ga0080559_TMP21: carbohydrate ABC transporter substrate-binding protein, CUT1 family [K17321]
* Ga0080559_TMP18: carbohydrate ABC transporter membrane protein 1, CUT1 family [K17322]
* Ga0080559_TMP19: carbohydrate ABC transporter membrane protein 2, CUT1 family [K17323]
* Ga0080559_TMP16: carbohydrate ABC transporter ATP-binding protein, CUT1 family [K17324]
* Ga0080559_TMP17: carbohydrate ABC transporter ATP-binding protein, CUT1 family [K17325]
* Ga0080559_TMP2809: carbohydrate ABC transporter substrate-binding protein, CUT1 family [K05813]
* Ga0080559_TMP3634: carbohydrate ABC transporter substrate-binding protein, CUT1 family [K05813]
* Ga0080559_TMP2808: carbohydrate ABC transporter membrane protein 1, CUT1 family [K05814]
* Ga0080559_TMP3635: carbohydrate ABC transporter membrane protein 1, CUT1 family [K05814]
* Ga0080559_TMP2807: carbohydrate ABC transporter membrane protein 2, CUT1 family [K05815]
* Ga0080559_TMP3636: carbohydrate ABC transporter membrane protein 2, CUT1 family [K05815]
* Ga0080559_TMP2805: carbohydrate ABC transporter ATP-binding protein, CUT1 family [K05816; EC 7.6.2.10]
* Ga0080559_TMP3637: carbohydrate ABC transporter ATP-binding protein, CUT1 family [K05816; EC 7.6.2.10]
* Ga0080559_TMP1669: phosphate ABC transporter substrate-binding protein, PhoT family [K02040]
* Ga0080559_TMP4084: phosphate ABC transporter substrate-binding protein, PhoT family [K02040]
* Ga0080559_TMP4085: phosphate ABC transporter membrane protein 1, PhoT family [K02037]
* Ga0080559_TMP4086: phosphate ABC transporter membrane protein 2, PhoT family [K02038]
* Ga0080559_TMP4087: phosphate ABC transporter ATP-binding protein, PhoT family [K02036; EC 7.3.2.1]
* Ga0080559_TMP2176: phosphonate transport system substrate-binding protein [K02044]
* Ga0080559_TMP281: phosphonate transport system substrate-binding protein [K02044]
* Ga0080559_TMP2174: phosphonate transport system permease protein [K02042]
* Ga0080559_TMP282: phosphonate transport system permease protein [K02042]
* Ga0080559_TMP283: phosphonate transport system permease protein [K02042]
* Ga0080559_TMP2175: phosphonate transport system ATP-binding protein [K02041; EC 7.3.2.2]
* Ga0080559_TMP280: phosphonate transport system ATP-binding protein [K02041; EC 7.3.2.2]
* Ga0080559_TMP2551: amino acid binding protein [K09969]
* Ga0080559_TMP2549: amine acid ABC transporter, permease protein, 3-TM region, His/Glu/Gln/Arg/opine family [K09970]
* Ga0080559_TMP2548: amnio acid ABC transporter membrane protein [K09971]
* Ga0080559_TMP2547: amnio acid ABC transporter ATP-binding protein [K09972; EC 7.4.2.1]
* Ga0080559_TMP1468: amino acid ABC transporter substrate-binding protein, PAAT family [K16961]
* Ga0080559_TMP1467: amino acid ABC transporter membrane protein, PAAT family [K16962]
* Ga0080559_TMP1466: amino acid ABC transporter ATP-binding protein, PAAT family [K16963]
* Ga0080559_TMP1006: amino acid/amide ABC transporter substrate-binding protein, HAAT family [K01999]
* Ga0080559_TMP1118: amino acid/amide ABC transporter substrate-binding protein, HAAT family [K01999]
* Ga0080559_TMP1198: amino acid/amide ABC transporter substrate-binding protein, HAAT family [K01999]
* Ga0080559_TMP192: amino acid/amide ABC transporter substrate-binding protein, HAAT family [K01999]
* Ga0080559_TMP316: amino acid/amide ABC transporter substrate-binding protein, HAAT family [K01999]
* Ga0080559_TMP3377: amino acid/amide ABC transporter substrate-binding protein, HAAT family [K01999]
* Ga0080559_TMP4069: amino acid/amide ABC transporter substrate-binding protein, HAAT family [K01999]
* Ga0080559_TMP1007: amino acid/amide ABC transporter membrane protein 1, HAAT family [K01997]
* Ga0080559_TMP1117: amino acid/amide ABC transporter membrane protein 1, HAAT family [K01997]
* Ga0080559_TMP1201: amino acid/amide ABC transporter membrane protein 1, HAAT family [K01997]
* Ga0080559_TMP195: amino acid/amide ABC transporter membrane protein 1, HAAT family [K01997]
* Ga0080559_TMP315: amino acid/amide ABC transporter membrane protein 1, HAAT family [K01997]
* Ga0080559_TMP3375: amino acid/amide ABC transporter membrane protein [K01997, K01998]
* Ga0080559_TMP4066: amino acid/amide ABC transporter membrane protein 1, HAAT family [K01997]
* Ga0080559_TMP1116: amino acid/amide ABC transporter membrane protein 2, HAAT family [K01998]
* Ga0080559_TMP1199: amino acid/amide ABC transporter membrane protein 2, HAAT family [K01998]
* Ga0080559_TMP196: amino acid/amide ABC transporter membrane protein 2, HAAT family [K01998]
* Ga0080559_TMP314: amino acid/amide ABC transporter [K01995, K01998]
* Ga0080559_TMP4065: amino acid/amide ABC transporter membrane protein 2, HAAT family [K01998]
* Ga0080559_TMP1009: amino acid/amide ABC transporter ATP-binding protein 1, HAAT family [K01995]
* Ga0080559_TMP1115: amino acid/amide ABC transporter ATP-binding protein 1, HAAT family [K01995]
* Ga0080559_TMP1202: amino acid/amide ABC transporter ATP-binding protein 1, HAAT family [K01995]
* Ga0080559_TMP193: amino acid/amide ABC transporter ATP-binding protein 1, HAAT family [K01995]
* Ga0080559_TMP3374: amino acid/amide ABC transporter ATP-binding protein 1, HAAT family [K01995]
* Ga0080559_TMP4068: amino acid/amide ABC transporter ATP-binding protein 1, HAAT family [K01995]
* Ga0080559_TMP1010: amino acid/amide ABC transporter ATP-binding protein 2, HAAT family [K01996]
* Ga0080559_TMP1114: amino acid/amide ABC transporter ATP-binding protein 2, HAAT family [K01996]
* Ga0080559_TMP1197: amino acid/amide ABC transporter ATP-binding protein 2, HAAT family [K01996]
* Ga0080559_TMP194: amino acid/amide ABC transporter ATP-binding protein 2, HAAT family [K01996]
* Ga0080559_TMP313: amino acid/amide ABC transporter ATP-binding protein 2, HAAT family [K01996]
* Ga0080559_TMP3373: amino acid/amide ABC transporter ATP-binding protein 2, HAAT family [K01996]
* Ga0080559_TMP4067: amino acid/amide ABC transporter ATP-binding protein 2, HAAT family [K01996]
* Ga0080559_TMP3586: amino acid/amide ABC transporter substrate-binding protein, HAAT family [K11959]
* Ga0080559_TMP3599: amino acid/amide ABC transporter substrate-binding protein, HAAT family [K11959]
* Ga0080559_TMP859: amino acid/amide ABC transporter substrate-binding protein, HAAT family [K11959]
* Ga0080559_TMP3598: amino acid/amide ABC transporter membrane protein 1, HAAT family [K11960]
* Ga0080559_TMP860: amino acid/amide ABC transporter membrane protein 1, HAAT family [K11960]
* Ga0080559_TMP3597: amino acid/amide ABC transporter membrane protein 2, HAAT family [K11961]
* Ga0080559_TMP862: amino acid/amide ABC transporter membrane protein 2, HAAT family [K11961]
* Ga0080559_TMP3596: urea transport system ATP-binding protein [K11962]
* Ga0080559_TMP863: urea transport system ATP-binding protein [K11962]
* Ga0080559_TMP3595: amino acid/amide ABC transporter ATP-binding protein 2, HAAT family [K11963]
* Ga0080559_TMP864: amino acid/amide ABC transporter ATP-binding protein 2, HAAT family [K11963]
* Ga0080559_TMP3848: oligopeptide transport system substrate-binding protein [K15580]
* Ga0080559_TMP3849: oligopeptide transport system permease protein [K15581]
* Ga0080559_TMP3850: oligopeptide transport system permease protein [K15582]
* Ga0080559_TMP3851: peptide/nickel transport system ATP-binding protein [K10823, K15583]
* Ga0080559_TMP2723: microcin C transport system substrate-binding protein [K13893]
* Ga0080559_TMP2722: microcin C transport system permease protein [K13894]
* Ga0080559_TMP2721: microcin C transport system permease protein [K13895]
* Ga0080559_TMP2720: microcin C transport system ATP-binding protein [K13896]
* Ga0080559_TMP435: iron complex transport system substrate-binding protein [K23227]
* Ga0080559_TMP434: iron complex transport system permease protein [K23228]
* Ga0080559_TMP433: iron complex transport system ATP-binding protein [K10829; EC 7.2.2.16]
* Ga0080559_TMP4816: zinc transport system substrate-binding protein [K09815]
* Ga0080559_TMP823: zinc transport system substrate-binding protein [K09815]
* Ga0080559_TMP820: zinc transport system permease protein [K09816]
* Ga0080559_TMP821: zinc transport system ATP-binding protein [K09817; EC 7.2.2.20]
* Ga0080559_TMP4359: manganese/iron transport system substrate-binding protein [K11604]
* Ga0080559_TMP4361: manganese/iron transport system permease protein [K11605]
* Ga0080559_TMP4362: manganese/iron transport system permease protein [K11606]
* Ga0080559_TMP4360: manganese/iron transport system ATP-binding protein [K11607]
* Ga0080559_TMP3605: biotin transport system substrate-specific component [K03523]
* Ga0080559_TMP4605: biotin transport system substrate-specific component [K03523]
* Ga0080559_TMP3606: biotin transport system permease protein [K16783]
* Ga0080559_TMP3607: biotin transport system ATP-binding protein [K16784; EC 7.6.2.-]
* Ga0080559_TMP1495: capsular polysaccharide transport system permease protein [K10107]
* Ga0080559_TMP5269: capsular polysaccharide transport system permease protein [K10107]
* Ga0080559_TMP5268: capsular polysaccharide transport system permease protein [K09688]
* Ga0080559_TMP1496: capsular polysaccharide transport system ATP-binding protein [K09689; EC 7.6.2.12]
* Ga0080559_TMP3055: lipoprotein-releasing system permease protein [K09808]
* Ga0080559_TMP3056: lipoprotein-releasing system ATP-binding protein [K09810; EC 7.6.2.-]
* Ga0080559_TMP4449: heme exporter protein C [K02195]
* Ga0080559_TMP4450: heme exporter protein B [K02194]
* Ga0080559_TMP4451: heme exporter protein A [K02193; EC 7.6.2.5]
* Ga0080559_TMP4301: lipopolysaccharide export system permease protein [K07091]
* Ga0080559_TMP4302: lipopolysaccharide export system permease protein [K11720]
* Ga0080559_TMP1650: lipopolysaccharide export system ATP-binding protein [K06861; EC 7.5.2.5]
* Ga0080559_TMP1154: cell division transport system permease protein [K09811]
* Ga0080559_TMP1155: cell division transport system ATP-binding protein [K09812]
* Ga0080559_TMP3049: ATP-binding cassette, subfamily B [K11085; EC 7.5.2.6]
* Ga0080559_TMP641: ATP-binding cassette, subfamily B [K24821]
* Ga0080559_TMP1927: ATP-binding cassette, subfamily B, multidrug efflux pump [K18893]
* Ga0080559_TMP2345: ATP-binding cassette, subfamily C [K12536]
* Ga0080559_TMP1478: ATP-binding cassette, subfamily C, CydC [K16012]
* Ga0080559_TMP1479: ATP-binding cassette, subfamily C, CydD [K16013]

## Compounds on the reference map, across all species
Orthophosphate; L-Glutamate; D-Glucose; Heme; Manganese; Glycine; Zinc cation; L-Alanine; L-Lysine; L-Aspartate; Glutathione; Sulfate; L-Arginine; L-Glutamine; L-Serine; Copper; L-Ornithine; L-Phenylalanine; Urea; Nitrite; Sucrose; sn-Glycerol 3-phosphate; D-Fructose; Oligopeptide; Dipeptide; Choline; Glycerol; Biotin; D-Ribose; L-Leucine; Putrescine; L-Histidine; myo-Inositol; N-Acetyl-D-glucosamine; L-Proline; L-Amino acid; D-Mannose; Cobalt ion; D-Xylose; L-Valine; Cellobiose; L-Threonine; Maltose; Adenosine; Lactose; Nitrate; Taurine; Riboflavin; L-Arabinose; HCO3-; Nickel; Inosine; Uridine; Spermidine; Thiosulfate; Deoxyguanosine; D-Galacturonate; Lipopolysaccharide; Thiamine; Xylitol; Guanosine; Mannitol; L-Isoleucine; 5-Aminolevulinate; Pectate; Cytidine; Carnitine; L-Cystine; Raffinose; Erythritol; Deoxyuridine; Deoxyadenosine; Betaine; D-Sorbitol; D-Methionine; Phospholipid; Deoxycytidine; Choline sulfate; Cyclomaltodextrin; alpha,alpha-Trehalose; Orthophosphoric monoester; Hydroxyproline; Inositol 1-phosphate; 4-Trimethylammoniobutanoate; 4-Amino-5-hydroxymethyl-2-methylpyrimidine; Sodium cation; Cyanate; D-Allose; Phthalate; Xylobiose; Bacitracin; Chitobiose; Nopaline; D-Rhamnose; Xanthosine; Lipoprotein; Maltotriose; Maltodextrin; Oleandomycin; Isomaltotriose; Digalacturonate; 2-Aminoethylphosphonate; Galactose oligosaccharide; Methyl beta-D-galactoside; (E)-4-(Trimethylammonio)but-2-enoate; Octopine; Ciprofloxacin; Melibiose; Deoxyinosine; Vitamin B12; Fe(III)hydroxamate; Fe(III)dicitrate; Fe-enterobactin; Molybdate; Norfloxacin; Capsular polysaccharide; Lipo-oligosaccharide; Teichoic acid; Hemine; Sparfloxacin; Moxifloxacin; Polymyxin B; Colistin sulfate; Fe2+; Fe3+; Alkanesulfonate; Coelichelin; AI-2; Mannopine; Nickel(2+); N-Formyl-4-amino-5-aminomethyl-2-methylpyrimidine; alpha-1,5-L-Arabinobiose; alpha-1,5-L-Arabinotriose; alpha-1,5-L-Arabinotetraose; Aldotetraouronic acid; Tungstate; D-Galactofuranose; S-Methyl-L-cysteine; Maltotetraose
